# Cell wall organisation > cell wall proteins > hydroxyproline-rich glycoprotein activities > extensin activities

Organism: Setaria italica
Source: MapMan bin assignment (PLAZA 5.0)

Cell wall organisation > cell wall proteins > hydroxyproline-rich glycoprotein activities > extensin activities > LRR-domain extensin (8):
Seita.1G092900 Seita.2G050800 Seita.3G105100 Seita.5G164000 Seita.5G211700 Seita.8G220300 Seita.9G057000 Seita.9G161600

Cell wall organisation > cell wall proteins > hydroxyproline-rich glycoprotein activities > extensin activities > extensin glycosylation (4):
Seita.9G355100 Seita.5G419100 Seita.2G372400 Seita.9G178800

Identifier: 21.4.1.3
Parent bin: Cell wall organisation > cell wall proteins > hydroxyproline-rich glycoprotein activities
Child terms with annotated genes: Cell wall organisation > cell wall proteins > hydroxyproline-rich glycoprotein activities > extensin activities > LRR-domain extensin (8); Cell wall organisation > cell wall proteins > hydroxyproline-rich glycoprotein activities > extensin activities > extensin glycosylation (4)
